# Oxidative phosphorylation - Streptomyces pristinaespiralis
KEGG pathway spri00190
Organism: Streptomyces pristinaespiralis (Prokaryotes > Bacteria > Actinomycetota > Streptomyces)
Projected from a reference pathway through KEGG orthologs, so not all of it need apply to this organism.
Class: Metabolism > Energy metabolism

Reactions:
  Succinate + Quinone => Fumarate + Hydroquinone. Quinone + Succinate <=> Hydroquinone + Fumarate (R02164, EC 1.3.5.1). Catalysed by succinate dehydrogenase flavoprotein subunit: SPRI_0754, SPRI_2772, SPRI_3030; succinate dehydrogenase iron-sulfur subunit: SPRI_0753, SPRI_2773, SPRI_3031; succinate dehydrogenase cytochrome b subunit: SPRI_0755, SPRI_3028; succinate dehydrogenase membrane anchor subunit: SPRI_3029.
  Ubiquinone + NADH + H+ => Ubiquinol + NAD+. Ubiquinone + NADH + H+ + 4 H+ <=> Ubiquinol + NAD+ + 4 H+ (R11945, EC 7.1.1.2). Catalysed by NADH-quinone oxidoreductase subunit A: SPRI_3239, SPRI_3275; NADH-quinone oxidoreductase subunit B: SPRI_3238, SPRI_3274; NADH-quinone oxidoreductase subunit C: SPRI_3237, SPRI_3273; NADH-quinone oxidoreductase subunit D: SPRI_3272, SPRI_3411; NADH-quinone oxidoreductase subunit E: SPRI_3271; NADH-quinone oxidoreductase subunit F: SPRI_1260, SPRI_3270; NADH-quinone oxidoreductase subunit G: SPRI_3269; NADH-quinone oxidoreductase subunit H: SPRI_3236, SPRI_3268; NADH-quinone oxidoreductase subunit I: SPRI_3235, SPRI_3267; NADH-quinone oxidoreductase subunit J: SPRI_3234, SPRI_3266; NADH-quinone oxidoreductase subunit K: SPRI_3233, SPRI_3265; NADH-quinone oxidoreductase subunit L: SPRI_3232, SPRI_3264; NADH-quinone oxidoreductase subunit M: SPRI_3231, SPRI_3263; NADH-quinone oxidoreductase subunit N: SPRI_3230, SPRI_3262.

Other genes on the map:
  SPRI_1497: pyridine nucleotide-disulfide oxidoreductase [K03885; EC 1.6.5.9]
  SPRI_3969: NADH dehydrogenase [K03885; EC 1.6.5.9]
  SPRI_4457: oxidoreductase [K03885; EC 1.6.5.9]
  SPRI_6732: oxidoreductase [K03885; EC 1.6.5.9]
  SPRI_6910: NADH dehydrogenase [K03885; EC 1.6.5.9]
  SPRI_5350: ubiquinol-cytochrome C reductase [K03890; EC 7.1.1.8]
  SPRI_5351: ubiquinol-cytochrome c reductase cytochrome b subunit [K03891; EC 7.1.1.8]
  SPRI_5349: cystathionine beta-lyase [K03889; EC 7.1.1.8]
  SPRI_5601: protoheme IX farnesyltransferase [K02257; EC 2.5.1.141]
  SPRI_5345: cytochrome C oxidase subunit IV [K27109; EC 7.1.1.9]
  SPRI_5348: cytochrome B561 [K02276; EC 7.1.1.9]
  SPRI_0122: cytochrome C oxidase subunit I [K02274; EC 7.1.1.9]
  SPRI_5344: cytochrome C oxidase subunit I [K02274; EC 7.1.1.9]
  SPRI_6855: cytochrome C oxidase subunit I [K02274; EC 7.1.1.9]
  SPRI_7231: cytochrome C oxidase subunit I [K02274; EC 7.1.1.9]
  SPRI_0659: cytochrome c oxidase subunit II [K02275; EC 7.1.1.9]
  SPRI_5343: cytochrome c oxidase subunit II [K02275; EC 7.1.1.9]
  SPRI_5604: cytochrome c oxidase subunit XV assembly protein [K02259; EC 1.17.99.9]
  SPRI_3845: cytochrome BD ubiquinol oxidase subunit I [K00425; EC 7.1.1.7]
  SPRI_0744: cytochrome BD oxidase subunit II [K00426; EC 7.1.1.7]
  SPRI_3846: cytochrome C oxidase assembly protein [K00426; EC 7.1.1.7]
  SPRI_2519: F0F1 ATP synthase subunit alpha [K02111; EC 7.1.2.2, 7.2.2.1]
  SPRI_2517: ATP synthase subunit beta [K02112; EC 7.1.2.2, 7.2.2.1]
  SPRI_2518: F0F1 ATP synthase subunit gamma [K02115]
  SPRI_2520: ATP synthase F0F1 subunit delta [K02113]
  SPRI_2516: F0F1 ATP synthase subunit epsilon [K02114]
  SPRI_2523: ATP synthase F0F1 subunit A [K02108]
  SPRI_2521: ATP synthase F0F1 subunit B [K02109]
  SPRI_2522: ATP synthase subunit C [K02110]
  SPRI_3431: inorganic pyrophosphatase [K01507; EC 3.6.1.1]
  SPRI_4001: polyphosphate kinase [K00937; EC 2.7.4.1]
  SPRI_1582: polyphosphate kinase 2 [K22468; EC 2.7.4.34]

Modules complete in this genome:
  NADH:quinone oxidoreductase, prokaryotes (M00144)
  Succinate dehydrogenase, prokaryotes (M00149)
  Cytochrome bc1 complex respiratory unit (M00151)
  Cytochrome c oxidase, prokaryotes (M00155)
  F-type ATPase, prokaryotes and chloroplasts (M00157)
